Molybdopterin biosynthesis in Bordetella trematum

Class: Cofactor biosynthesis. Proteins placed by automatic annotation (unreviewed entries).

Member: molybdopterin synthase (EC 2.8.1.12). Genes: moaE (SAMEA3906487_02123, A0A157R690)
  2 [molybdopterin-synthase sulfur-carrier protein]-C-terminal-Gly-aminoethanethioate + cyclic pyranopterin phosphate + H2O = molybdopterin + 2 [molybdopterin-synthase sulfur-carrier protein]-C-terminal Gly-Gly + 2 H(+) [RHEA:26333]
Member: molybdopterin adenylyltransferase (EC 2.7.7.75). Genes: chlG (SAMEA3906487_02195, A0A157NUL3)
  molybdopterin + ATP + H(+) = adenylyl-molybdopterin + diphosphate [RHEA:31331]
Member: molybdopterin molybdotransferase (EC 2.10.1.1). Genes: moeA (SAMEA3906487_02121, A0A157RNJ8)
  adenylyl-molybdopterin + molybdate = Mo-molybdopterin + AMP + H(+) [RHEA:35047]
Member: GTP 3',8-cyclase (EC 4.1.99.22). Genes: moaA (SAMEA3906487_02119, A0A157RMB6)
  GTP + AH2 + S-adenosyl-L-methionine = (8S)-3',8-cyclo-7,8-dihydroguanosine 5'-triphosphate + 5'-deoxyadenosine + L-methionine + A + H(+) [RHEA:49576]
Member: cyclic pyranopterin monophosphate synthase (EC 4.6.1.17). Genes: moaC (SAMEA3906487_02125, A0A157SJ80)
  (8S)-3',8-cyclo-7,8-dihydroguanosine 5'-triphosphate = cyclic pyranopterin phosphate + diphosphate [RHEA:49580]
Other members. Genes: moaD (SAMEA3906487_02124, A0A157RMA3), moaB (SAMEA3906487_02122, A0A157SK36)
